Transport in Candidatus Liberibacter africanus PTSAPSY
Subsystem of KBase model GCF_001021085.1, a genome-scale metabolic model of Candidatus Liberibacter africanus PTSAPSY. It holds 15 reactions and 12 genes.
The model file names no subsystems; reactions are grouped by the subsystem or pathway that their identifiers have in BiGG, VMH, KEGG or MetaCyc, so a group may be only a fragment of its pathway.

1. Transport of dicarboxylates, extracellular (rxn05561_c0), EC 2.A.56.-.-
   H+ [extracellular space] + Fumarate [extracellular space] <=> H+ [cytosol] + Fumarate [cytosol]
   Genes: G293_RS01500

2. Transport of succinate, extracellular (rxn05654_c0), EC 2.A.56.-.-
   Succinate [extracellular space] + H+ [extracellular space] <=> Succinate [cytosol] + H+ [cytosol]
   Genes: G293_RS01500

3. cytochrome oxidase bo3 (ubiquinol-8: 2.5 protons) (rxn10113_c0)
   0.5 O2 [cytosol] + 2.5 H+ [cytosol] + Ubiquinol-8 [cytosol] => H2O [cytosol] + 2.5 H+ [extracellular space] + Ubiquinone-8 [cytosol]
   Genes: G293_RS02730 or G293_RS02740 or G293_RS02745 or G293_RS02735 or G293_RS04735

4. Mg2+-importing ATPase (rxn10571_c0), EC 3.6.3.2, 7.2.2.m
   H2O [cytosol] + ATP [cytosol] + Mg [extracellular space] => ADP [cytosol] + Phosphate [cytosol] + H+ [cytosol] + Mg [cytosol]

5. Proton sodium antiport (rxn05209_c0)
   H+ [cytosol] + Na+ [extracellular space] <=> H+ [extracellular space] + Na+ [cytosol]
   Genes: G293_RS01615

6. Biotin ABC transporter (rxn05223_c0)
   H2O [cytosol] + ATP [cytosol] + BIOT [extracellular space] => ADP [cytosol] + Phosphate [cytosol] + H+ [cytosol] + BIOT [cytosol]
   Genes: G293_RS03195

7. ABC-type manganese permease complex (rxn05149_c0), EC 3.6.3.35, 3.A.1.15.-, 7.2.2.c
   H2O [cytosol] + ATP [cytosol] + Mn2+ [extracellular space] => ADP [cytosol] + Phosphate [cytosol] + Mn2+ [cytosol] + H+ [cytosol]
   Genes: G293_RS03680 and G293_RS03665 and G293_RS03675 and G293_RS03670

8. O2 transport via diffusion (rxn05468_c0)
   O2 [extracellular space] <=> O2 [cytosol]

9. Maltose permease MAL31 (rxn05605_c0), EC 2.A.56.-.-
   H+ [extracellular space] + L-Malate [extracellular space] <=> H+ [cytosol] + L-Malate [cytosol]
   Genes: G293_RS01500

10. CO2 transporter via diffusion (rxn05467_c0)
   CO2 [extracellular space] <=> CO2 [cytosol]

11. cobalt transport in/out via permease (no H+) (rxn10474_c0)
   Co2+ [extracellular space] => Co2+ [cytosol]

12. Ammonia transport via diffusion (rxn05466_c0)
   NH3 [extracellular space] => NH3 [cytosol]

13. chlorideion transport out via diffusion (rxn10473_c0)
   Cl- [extracellular space] => Cl- [cytosol]

14. sulfate transport in via proton symport (rxn05651_c0), EC 2.A.53.-.-
   Sulfate [extracellular space] + H+ [extracellular space] => Sulfate [cytosol] + H+ [cytosol]

15. Copper transport via ABC system (rxn10481_c0)
   H2O [cytosol] + ATP [cytosol] + Cu2+ [extracellular space] => ADP [cytosol] + Phosphate [cytosol] + Cu2+ [cytosol] + H+ [cytosol]